adenine and adenosine salvage III

Organism: Streptococcus pneumoniae TIGR4
Source: SPNE170187Cyc 17.0 (computationally predicted pathway/genome database)

Identifier: PWY-6609
Synonyms: adenosine nucleotides salvage III
Pathway class: Adenine and Adenosine Salvage
Linked pathways: IMP -> guanosine nucleotides de novo biosynthesis -> adenosine nucleotides de novo biosynthesis
Evidence: computational

Reactions in order:
1. adenine + α-D-ribose-1-phosphate <=> adenosine + phosphate (EC 2.4.2.1; ADENPHOSPHOR-RXN)
   enzyme: purine nucleoside phosphorylase, encoded by deoD (SP_0835), SP_0831; located in cytoplasm
2. H2O + adenosine => ammonia + inosine (EC 3.5.4.4; ADENODEAMIN-RXN)
   no enzyme is linked to this step in the database
3. inosine + phosphate => hypoxanthine + α-D-ribose-1-phosphate (EC 2.4.2.1; INOPHOSPHOR-RXN)
   enzyme: purine nucleoside phosphorylase, encoded by SP_0831; located in cytoplasm
4. hypoxanthine + 5-phospho-α-D-ribose 1-diphosphate => IMP + diphosphate (EC 2.4.2.8; HYPOXANPRIBOSYLTRAN-RXN)
   enzyme: hypoxanthine-guanine phosphoribosyltransferase, encoded by SP_0012; located in cytoplasm

Genes (3): deoD, SP_0831, SP_0012
